Citrate cycle (TCA cycle) in unclassified Christensenellaceae-Catabacteriaceae (metagenomic species pangenome msp_1094)
Subsystem of Gut microbiome atlas model msp_1094, a genome-scale metabolic model of unclassified Christensenellaceae-Catabacteriaceae (metagenomic species pangenome msp_1094). It holds 4 reactions.
The model file names no subsystems; reactions are grouped by the subsystem or pathway that their identifiers have in BiGG, VMH, KEGG or MetaCyc, so a group may be only a fragment of its pathway.

1. Oxalosuccinate:NADP+ oxidoreductase (decarboxylating), EC 1.1.1.42
   H+ + Oxalosuccinate => CO2 + 2-Oxoglutarate  (cytosol)

2. Pyruvate:carbon-dioxide ligase (ADP-forming), EC 6.4.1.1
   ATP + Pyruvate + H2CO3 <=> ADP + Phosphate + Oxaloacetate + H+  (cytosol)

3. (S)-Malate hydro-lyase, EC 4.2.1.2
   L-Malate <=> H2O + Fumarate  (cytosol)

4. Isocitrate:NADP+ oxidoreductase (decarboxylating), EC 1.1.1.42
   NADPH + H+ + Oxalosuccinate => NADP + Isocitrate  (cytosol)